Pathway: Chloroalkane and chloroalkene degradation - Pseudomonas citronellolis
KEGG pathway pcq00625
Organism: Pseudomonas citronellolis (Prokaryotes > Bacteria > other Gammaproteobacteria > Pseudomonas)
Genes are placed on KEGG's reference pathway by orthology. The organism may not use every step.
Class: Metabolism > Xenobiotics biodegradation and metabolism

Reactions
  Formaldehyde => Formate. Formaldehyde + NAD+ + H2O <=> Formate + NADH + H+ (R00604, EC 1.2.1.46). Catalysed by glutathione-independent formaldehyde dehydrogenase: fdhA_1 (PcP3B5_01310), fdhA_2 (PcP3B5_26730).
  2-Chloroethanol => Chloroacetaldehyde. 2-Chloroethanol + 2 Ferricytochrome c <=> Chloroacetaldehyde + 2 Ferrocytochrome c + 2 H+ (R05285, EC 1.1.2.8). Catalysed by alcohol dehydrogenase (cytochrome c): qedA (PcP3B5_36440), exaA (PcP3B5_36490).
  Chloroacetaldehyde => Chloroacetic acid. Chloroacetaldehyde + NAD+ + H2O <=> Chloroacetic acid + NADH + H+ (R05286, EC 1.2.1.3). Catalysed by aldehyde dehydrogenase (NAD+): yfmT_2 (PcP3B5_56470).
  trans-3-Chloro-2-propene-1-ol => trans-3-Chloroallyl aldehyde. trans-3-Chloro-2-propene-1-ol + NAD+ <=> trans-3-Chloroallyl aldehyde + NADH + H+ (R05233, EC 1.1.1.1). Catalysed by S-(hydroxymethyl)glutathione dehydrogenase / alcohol dehydrogenase: frmA (PcP3B5_47450); alcohol dehydrogenase, propanol-preferring: adhT (PcP3B5_52630), PcP3B5_61250.
  trans-3-Chloroallyl aldehyde => trans-3-Chloroacrylic acid. trans-3-Chloroallyl aldehyde + H2O <=> trans-3-Chloroacrylic acid + 2 H+ (R05237, EC 1.2.1.3). Catalysed by aldehyde dehydrogenase (NAD+): yfmT_2.
  cis-3-Chloro-2-propene-1-ol => cis-3-Chloroallyl aldehyde. cis-3-Chloro-2-propene-1-ol + NAD+ <=> cis-3-Chloroallyl aldehyde + NADH + H+ (R05234, EC 1.1.1.1). Catalysed by S-(hydroxymethyl)glutathione dehydrogenase / alcohol dehydrogenase: frmA; alcohol dehydrogenase, propanol-preferring: adhT, PcP3B5_61250.
  cis-3-Chloroallyl aldehyde => cis-3-Chloroacrylic acid. cis-3-Chloroallyl aldehyde + H2O <=> cis-3-Chloroacrylic acid + 2 H+ (R05238, EC 1.2.1.3). Catalysed by aldehyde dehydrogenase (NAD+): yfmT_2.
